MapMan bin: Cytoskeleton organisation > endoplasmic reticulum-cytoskeleton-plasma membrane interface
Species: Physcomitrium patens
Database: MapMan bin assignment (PLAZA 5.0)
Identifier: 20.7
Parent bin: Cytoskeleton organisation
Child terms with annotated genes: Cytoskeleton organisation > endoplasmic reticulum-cytoskeleton-plasma membrane interface > contact site protein (VAP27) (3)

Cytoskeleton organisation > endoplasmic reticulum-cytoskeleton-plasma membrane interface > contact site protein (VAP27) (3):
LOC112276005 LOC112273696 LOC112276294
